A KEGG organism pathway
Organism: Mycolicibacterium sp. HK-90 (Prokaryotes > Bacteria > Actinomycetota > Mycolicibacterium)
The steps and any description are KEGG's general ones. This genome's genes are matched to them by orthology.

[Reaction sequence 1]
(1) L-Glutamate => gamma-L-Glutamyl-L-cysteine. ATP + L-Glutamate + L-Cysteine <=> ADP + Orthophosphate + gamma-L-Glutamyl-L-cysteine (R00894, EC 6.3.2.2). Catalysed by glutamate---cysteine ligase: egtA (QU592_28800); glutamate---cysteine ligase / carboxylate-amine ligase: QU592_04430, QU592_15835, QU592_25280.
(2) gamma-L-Glutamyl-L-cysteine => Glutathione. ATP + gamma-L-Glutamyl-L-cysteine + Glycine <=> ADP + Orthophosphate + Glutathione (R00497, EC 6.3.2.3). Catalysed by glutathione synthase: QU592_29125.

[Further reactions]
- 5-Oxoproline => L-Glutamate. ATP + 5-Oxoproline + 2 H2O <=> ADP + Orthophosphate + L-Glutamate (R00251, EC 3.5.2.9). Catalysed by 5-oxoprolinase (ATP-hydrolysing) subunit A: QU592_27555.
- Glutathione => Glutathione disulfide. Hydrogen peroxide + 2 Glutathione <=> Glutathione disulfide + 2 H2O (R00274, EC 1.11.1.9). Catalysed by glutathione peroxidase: QU592_26485.
- Glutathione => Cys-Gly + L-Glutamate. Glutathione + H2O <=> Cys-Gly + L-Glutamate (R00494, EC 3.4.19.13). Catalysed by gamma-glutamyltranspeptidase / glutathione hydrolase: QU592_14470.
- Cys-Gly => Glycine + L-Cysteine. Cys-Gly + H2O <=> L-Cysteine + Glycine (R00899, EC 3.4.11.1, 3.4.11.2). Catalysed by leucyl aminopeptidase: QU592_18820; aminopeptidase N: pepN (QU592_20670).
- Glutathione + L-Amino acid => (5-L-Glutamyl)-L-amino acid + Cys-Gly. Glutathione + L-Amino acid <=> Cys-Gly + (5-L-Glutamyl)-L-amino acid (R01262, EC 2.3.2.2). Catalysed by gamma-glutamyltranspeptidase / glutathione hydrolase: QU592_14470.
- R-S-Glutathione => R-S-Cysteinylglycine + L-Glutamate. R-S-Glutathione + H2O <=> R-S-Cysteinylglycine + L-Glutamate (R03916, EC 2.3.2.2). Catalysed by gamma-glutamyltranspeptidase / glutathione hydrolase: QU592_14470.
- R-S-Cysteinylglycine => S-Substituted L-cysteine + Glycine. R-S-Cysteinylglycine + H2O <=> S-Substituted L-cysteine + Glycine (R04951, EC 3.4.11.1, 3.4.11.2). Catalysed by leucyl aminopeptidase: QU592_18820; aminopeptidase N: pepN.
- NADP+ => NADPH. Isocitrate + NADP+ <=> 2-Oxoglutarate + CO2 + NADPH + H+ (R00267, EC 1.1.1.42). Catalysed by isocitrate dehydrogenase: QU592_08185.
- NADP+ => NADPH. 6-Phospho-D-gluconate + NADP+ <=> D-Ribulose 5-phosphate + CO2 + NADPH + H+ (R01528, EC 1.1.1.44). Catalysed by 6-phosphogluconate dehydrogenase: gnd (QU592_00015), gndA (QU592_17000).
- NADP+ => NADPH. beta-D-Glucose 6-phosphate + NADP+ <=> D-Glucono-1,5-lactone 6-phosphate + NADPH + H+ (R02736, EC 1.1.1.363, 1.1.1.49). Catalysed by glucose-6-phosphate 1-dehydrogenase: zwf (QU592_14600).

Name of this pathway: Glutathione metabolism - Mycolicibacterium sp. HK-90
KEGG pathway myh00480
Class: Metabolism > Metabolism of other amino acids

[Modules complete in this genome]
- Glutathione biosynthesis, glutamate => glutathione (M00118)
